Protein biosynthesis > translation elongation > eEF2 mRNA-translocation factor activity > regulatory eEF2 diphthamide-modification > diphthine methyl ester synthase (DPH5)
Miscanthus sinensis, MapMan bin assignment (PLAZA 5.0)

Identifier: 17.5.2.2.5
Parent bin: Protein biosynthesis > translation elongation > eEF2 mRNA-translocation factor activity > regulatory eEF2 diphthamide-modification

Genes assigned to this bin (2):
- Misin01G353000
- Misin02G351300
